UMP biosynthesis via salvage pathway in Salibacterium salarium

Class: Pyrimidine metabolism. Proteins placed by automatic annotation (unreviewed entries).

Sub-pathway: UMP from uracil
Step 1 of 1: uracil phosphoribosyltransferase (EC 2.4.2.9). Genes: upp (D7Z54_18575, A0A3R9RBR4), upp (D7Z54_29950, A0A428MU50)
  UMP + diphosphate = 5-phospho-alpha-D-ribose 1-diphosphate + uracil [RHEA:13017]
